UDP-alpha-D-xylose biosynthesis in Danionella cerebrum

Class: Nucleotide-sugar biosynthesis. Proteins placed by automatic annotation (unreviewed entries).

Other members. Genes: DNTS_013353 (A0A553MKR2)
